A KEGG organism pathway
Organism: Saccharolobus shibatae (Prokaryotes > Archaea > Thermoproteota > Saccharolobus)
The steps and any description are KEGG's general ones. This genome's genes are matched to them by orthology.

Interactions and regulation (reference wiring, genes placed by orthology)
Molybdate/Tungstate is linked to the complex of J5U23_03072 [wtpC] + J5U23_02451 [wtpB] + J5U23_02452 [wtpA] (relation type not given).
Alkanesulfonate is linked to J5U23_01828 [ssuB] (relation type not given).
Maltose/Maltodextrin is linked to J5U23_00782 [msmX]/J5U23_02318 [msmX] (relation type not given).
Galactose oligosaccharide/Cyclomaltodextrin/Maltodextrin is linked to the complex of J5U23_00782 [msmX]/J5U23_02318 [msmX] + J5U23_02317 [ganQ] + J5U23_02316 [ganP] + J5U23_02315 [cycB] (relation type not given).
Melibiose/Raffinose/Isomaltotriose is linked to J5U23_00782 [msmX]/J5U23_02318 [msmX] (relation type not given).
Mannitol/D-Sorbitol is linked to J5U23_00782 [msmX]/J5U23_02318 [msmX] (relation type not given).
Sucrose/Maltose/alpha,alpha-Trehalose is linked to J5U23_00782 [msmX]/J5U23_02318 [msmX] (relation type not given).
alpha,alpha-Trehalose is linked to the complex of J5U23_02477 [treV] + J5U23_02478 [treU] + J5U23_02479 [treT] + J5U23_02480 [treS] (relation type not given).
Cellobiose is linked to J5U23_00782 [msmX]/J5U23_02318 [msmX] (relation type not given).
alpha-1,5-L-Arabinobiose/alpha-1,5-L-Arabinotriose/alpha-1,5-L-Arabinotetraose is linked to J5U23_00782 [msmX]/J5U23_02318 [msmX] (relation type not given).
Chitobiose is linked to J5U23_00782 [msmX]/J5U23_02318 [msmX] (relation type not given).
D-Glucose/L-Arabinose is linked to the complex of J5U23_00416 [glcV]/J5U23_00619 [glcV] + J5U23_00417 [glcU]/J5U23_00620 [glcU] + J5U23_00418 [glcT]/J5U23_00621 [glcT] + J5U23_00419 [glcS]/J5U23_00622 [glcS] (relation type not given).
D-Glucose/D-Mannose is linked to J5U23_00782 [msmX]/J5U23_02318 [msmX] (relation type not given).
Biotin is linked to J5U23_02181 [ecfT] (relation type not given).

Genes
J5U23_02452: putative ABC transporter, substrate-binding protein [K15495]
J5U23_02451: putative ABC transporter, permease protein [K15496]
J5U23_03072: putative ABC transporter, ATP-binding protein [K15497; EC 7.3.2.5, 7.3.2.6]
J5U23_01828: ABC transporter, ATP-binding protein (cluster 10, nitrate/sulfonate/bicarbonate) [K15555; EC 7.6.2.14]
J5U23_00782: putative ABC transporter, ATP-binding protein [K10112; EC 7.5.2.-]
J5U23_02318: Maltodextrin ABC transporter, ATP-binding protein MsmX [K10112; EC 7.5.2.-]
J5U23_02315: Maltodextrin ABC transporter, substrate-binding protein MdxE [K15770]
J5U23_02316: Maltodextrin ABC transporter, permease protein MdxF [K15771]
J5U23_02317: Maltodextrin ABC transporter, permease protein MdxG [K15772]
J5U23_02480: Trehalose ABC transporter, substrate-binding protein [K17311]
J5U23_02479: Trehalose ABC transporter, permease protein [K17312]
J5U23_02478: Trehalose ABC transporter, permease protein [K17313]
J5U23_02477: Trehalose ABC transporter, ATP-binding protein [K17314]
J5U23_00419: hypothetical protein [K10196]
J5U23_00622: Glucose ABC transporter, substrate-binding protein [K10196]
J5U23_00418: hypothetical protein [K10197]
J5U23_00621: hypothetical protein [K10197]
J5U23_00417: hypothetical protein [K10198]
J5U23_00620: hypothetical protein [K10198]
J5U23_00416: hypothetical protein [K10199]
J5U23_00619: hypothetical protein [K10199]
J5U23_02181: Transmembrane component SS1135 of energizing module of predicted ECF transporter [K16785]

This pathway is ABC transporters - Saccharolobus shibatae.
KEGG pathway sshi02010
Class: Environmental Information Processing > Membrane transport

The ATP-binding cassette (ABC) transporters form one of the largest known protein families, and are widespread in bacteria, archaea, and eukaryotes. They couple ATP hydrolysis to active transport of a wide variety of substrates such as ions, sugars, lipids, sterols, peptides, proteins, and drugs. The structure of a prokaryotic ABC transporter usually consists of three components; typically two integral membrane proteins each having six transmembrane segments, two peripheral proteins that bind and hydrolyze ATP, and a periplasmic (or lipoprotein) substrate-binding protein. Many of the genes for the three components form operons as in fact observed in many bacterial and archaeal genomes. On the other hand, in a typical eukaryotic ABC transporter, the membrane spanning protein and the ATP-binding protein are fused, forming a multi-domain protein with the membrane-spanning domain (MSD) and the nucleotide-binding domain (NBD).
